leucopelargonidin and leucocyanidin biosynthesis in Cladosiphon okamuranus
Subsystem of cokagem C.okamuranus carotenoid curated, a genome-scale metabolic model of Cladosiphon okamuranus. It holds 3 reactions and 7 genes.

1. cis-3,4-leucopelargonidin:NADP+ 4-oxidoreductase (DIHYDROKAEMPFEROL-4-REDUCTASE-RXN)
   NADPH + H+ + (+)-dihydrokaempferol => NADP+ + (2R,3S,4S)-leucopelargonidin  (cytosol)
   Genes: (g9388.t1) or (g11845.t1) or (g4809.t1)

2. flavanone,2-oxoglutarate:oxygen oxidoreductase (3-hydroxylating) (RXN-7775)
   (2S)-eriodictyol + 2-oxoglutarate + oxygen => (+)-taxifolin + succinate + CO2  (cytosol)
   Genes: (g16574.t1) or (g5581.t1) or (g16576.t1) or (g16575.t1)

3. leucocyanidin:NADP+ 4-oxidoreductase (RXN-600)
   2 H+ + (+)-taxifolin + NADPH => NADP+ + (2R,3S,4S)-leucocyanidin  (cytosol)
   Genes: (g11845.t1) or (g9388.t1) or (g4809.t1)